# A6IQL2
Organism: Rattus norvegicus (translated from human by orthology)
Evidence: text mining, prediction, high-throughput screens or automatic expansion of pathway diagrams; not curated as such by hand
Identifier: A6IQL2

Text-mined or predicted regulation:
Transcription factors without a cited paper, each regulates transcription of A6IQL2: A6HJ62, Atf2, Crem, Hes1, Nfatc1, Nfkb2, Runx3 [ReMap, DoRothEA confidence D]; Batf, Bclaf1, Jund, Mef2a [ENCODE-proximal]; Bcl11a, Tcf7 [ARACNe-GTEx, ReMap, DoRothEA confidence C]